Protein homeostasis > ubiquitin-proteasome system > ubiquitin-fold protein deconjugation > ubiquitin deconjugation > UBP deubiquitinase activities > deubiquitinase (UBP24)
Zea mays, MapMan bin assignment (PLAZA 5.0)

Identifier: 19.2.3.1.1.9
Parent bin: Protein homeostasis > ubiquitin-proteasome system > ubiquitin-fold protein deconjugation > ubiquitin deconjugation > UBP deubiquitinase activities

Genes assigned to this bin (2):
- LOC100384703 (ubiquitin carboxyl-terminal hydrolase)
- LOC103633533 (ubiquitin carboxyl-terminal hydrolase 24)
